Pathway: Bacterial chemotaxis - Geobacillus icigianus
KEGG pathway gic02030
Organism: Geobacillus icigianus (Prokaryotes > Bacteria > Bacilli > Geobacillus)
Derived from the reference map by orthology, which does not show that the pathway is active here.
Only part of this genome's gene assignments is listed here.
Class: Cellular Processes > Cell motility

[Interactions and regulation (reference wiring, genes placed by orthology)]
* fliM acts indirectly on motA.

[Genes]
* fliM (ACPVTF_06920): flagellar motor switch protein FliM [K02416]
* motA (ACPVTF_12980): chemotaxis protein MotA [K02556]
